A KEGG organism pathway
Organism: Algoriphagus sanaruensis (Prokaryotes > Bacteria > Bacteroidota > Algoriphagus)
Genes are placed on KEGG's reference pathway by orthology. The organism may not use every step.

Genes:
- AO498_03015: endonuclease III [K10773; EC 3.2.2.-, 4.2.99.18]
- AO498_06615: uracil-DNA glycosylase [K03648; EC 3.2.2.27]
- AO498_01920: A/G-specific adenine glycosylase [K03575; EC 3.2.2.31]
- AO498_02280: DNA-3-methyladenine glycosylase [K01246; EC 3.2.2.20]
- AO498_02730: exodeoxyribonuclease III [K01142; EC 3.1.11.2]
- AO498_03090: DNA polymerase I [K02335; EC 2.7.7.7]
- AO498_03355: single-stranded-DNA-specific exonuclease RecJ [K07462; EC 3.1.-.-]
- AO498_07390: DNA ligase [K01972; EC 6.5.1.2]

This pathway is Base excision repair - Algoriphagus sanaruensis.
KEGG pathway alm03410
Class: Genetic Information Processing > Replication and repair

Base excision repair (BER) is the predominant DNA damage repair pathway for the processing of small base lesions, derived from oxidation and alkylation damages. BER is normally defined as DNA repair initiated by lesion-specific DNA glycosylases and completed by either of the two sub-pathways: short-patch BER where only one nucleotide is replaced and long-patch BER where 2-13 nucleotides are replaced. Each sub-pathway of BER relies on the formation of protein complexes that assemble at the site of the DNA lesion and facilitate repair in a coordinated fashion. This process of complex formation appears to provide an increase in specificity and efficiency to the BER pathway, thereby facilitating the maintenance of genome integrity by preventing the accumulation of highly toxic repair intermediates.
